A KEGG organism pathway
Organism: Methanocaldococcus sp. FS406-22 (Prokaryotes > Archaea > Methanobacteriota > Methanocaldococcus)
Genes are placed on KEGG's reference pathway by orthology. The organism may not use every step.
Only part of this genome's gene assignments is listed here.

Reactions
* L-Aspartate 4-semialdehyde <=> L-Homoserine. L-Homoserine + NAD+ <=> L-Aspartate 4-semialdehyde + NADH + H+ (R01773, EC 1.1.1.3). Catalysed by homoserine dehydrogenase: MFS40622_0463.
* L-Aspartate 4-semialdehyde <=> L-Homoserine. L-Homoserine + NADP+ <=> L-Aspartate 4-semialdehyde + NADPH + H+ (R01775, EC 1.1.1.3). Catalysed by homoserine dehydrogenase: MFS40622_0463.
* L-Aspartate 4-semialdehyde => L-Homocysteine. Hydrogen sulfide + L-Aspartate 4-semialdehyde + 2 Reduced ferredoxin + 2 H+ <=> L-Homocysteine + H2O + 2 Oxidized ferredoxin (R12505, EC 2.8.1.16). Catalysed by L-aspartate semialdehyde sulfurtransferase ferredoxin: MFS40622_1019.
* L-Homocysteine => S-Inosyl-L-homocysteine. S-Inosyl-L-homocysteine + H2O <=> Inosine + L-Homocysteine (R12588, EC 3.13.1.9). Catalysed by S-inosyl-L-homocysteine hydrolase: MFS40622_0464.
* 2-Oxobutanoate <=> (S)-2-Aminobutanoate. (S)-2-Aminobutanoate + 2-Oxoglutarate <=> 2-Oxobutanoate + L-Glutamate (R10991, EC 2.6.1.42). Catalysed by branched-chain amino acid aminotransferase: MFS40622_1623.
* L-Cysteine <=> Pyruvate. L-Cysteine + H2O <=> Hydrogen sulfide + Pyruvate + Ammonia (R00782, EC 4.4.1.28). Catalysed by L-cysteine desulfidase: MFS40622_1642.
* 3-Sulfino-L-alanine => 3-Sulfinylpyruvate. 3-Sulfino-L-alanine + 2-Oxoglutarate <=> 3-Sulfinylpyruvate + L-Glutamate (R02619, EC 2.6.1.1). Catalysed by aspartate aminotransferase: MFS40622_0068.
* L-Cysteine <=> Mercaptopyruvate. L-Cysteine + 2-Oxoglutarate <=> Mercaptopyruvate + Glutamate (R00896, EC 2.6.1.1). Catalysed by aspartate aminotransferase: MFS40622_0068.
* L-Cysteate <=> 3-Sulfopyruvate. L-Cysteate + 2-Oxoglutarate <=> 3-Sulfopyruvate + L-Glutamate (R02433, EC 2.6.1.1). Catalysed by aspartate aminotransferase: MFS40622_0068.
* 3-Phosphonooxypyruvate <=> 3-Phospho-D-glycerate. 3-Phospho-D-glycerate + NAD+ <=> 3-Phosphonooxypyruvate + NADH + H+ (R01513, EC 1.1.1.95). Catalysed by D-3-phosphoglycerate dehydrogenase / 2-oxoglutarate reductase: MFS40622_1631.
* (2R)-3-Sulfolactate <=> 3-Sulfopyruvate. (2R)-3-Sulfolactate + NAD+ <=> 3-Sulfopyruvate + NADH + H+ (R07136, EC 1.1.1.37). Catalysed by malate dehydrogenase: MFS40622_1761.

This pathway is Cysteine and methionine metabolism - Methanocaldococcus sp. FS406-22.
KEGG pathway mfs00270
Class: Metabolism > Amino acid metabolism

Cysteine and methionine are sulfur-containing amino acids. Cysteine is synthesized from serine through different pathways in different organism groups. In bacteria and plants, cysteine is converted from serine (via acetylserine) by transfer of hydrogen sulfide. In animals, methionine-derived homocysteine is used as sulfur source and its condensation product with serine (cystathionine) is converted to cysteine. Cysteine is metabolized to pyruvate in multiple routes. Methionine is an essential amino acid, which animals cannot synthesize. In bacteria and plants, methionine is synthesized from aspartate. S-Adenosylmethionine (SAM), synthesized from methionine and ATP, is a methyl group donor in many important transfer reactions including DNA methylation for regulation of gene expression. SAM may also be used to regenerate methionine in the methionine salvage pathway.
